Organism: Diploscapter pachys. Proteins placed by automatic annotation (unreviewed entries).

Other members. Genes: WR25_18424 (A0A2A2JBY8), WR25_01394 (A0A2A2LM34)

Pathway: 5-phospho-alpha-D-ribose 1-diphosphate biosynthesis (metabolic intermediate biosynthesis) in Diploscapter pachys.
